Lyases: carbon-carbon lyases (EC 4.1) in the metabolic network rhea_CLOD6 of Clostridioides difficile (strain 630) (Peptoclostridium difficile)

- phosphomethylpyrimidine synthase: 5'-deoxyadenosine + 4-amino-2-methyl-5-(phosphooxymethyl)pyrimidine + 3 H(+) + formate + CO + L-methionine <=> 5-amino-1-(5-phospho-beta-D-ribosyl)imidazole + S-adenosyl-L-methionine [generic compartment 1]. Genes: CD630_17020. EC 4.1.99.17
- 4-hydroxyphenylacetate decarboxylase: CO2 + 4-methylcatechol <=> H(+) + 3,4-dihydroxyphenylacetate [generic compartment 1]. Genes: CD630_01530 or CD630_01540. EC 4.1.1.83
- 4-hydroxyphenylacetate decarboxylase: CO2 + 4-methylphenol <=> H(+) + 4-hydroxyphenylacetate [generic compartment 1]. Genes: CD630_01530 or CD630_01540. EC 4.1.1.83
- deoxyribose-phosphate aldolase: D-glyceraldehyde 3-phosphate + acetaldehyde <=> 2-deoxy-D-ribose 5-phosphate [generic compartment 1]. Genes: CD630_15020. EC 4.1.2.4
